Organism: Musa acuminata
Source: MapMan bin assignment (PLAZA 5.0)

Genes assigned to this bin (1):
- Ma05_g03020

MapMan bin: Cytoskeleton organisation > microtubular network > microtubule Tubulin heterodimer formation > Augmin gamma-Tubulin Ring Complex recruiting complex > component AUG3
Identifier: 20.1.2.2.3
Parent bin: Cytoskeleton organisation > microtubular network > microtubule Tubulin heterodimer formation > Augmin gamma-Tubulin Ring Complex recruiting complex
